Pyrimidine biosynthesis in Bibersteinia trehalosi USDA-ARS-USMARC-192

Genome GCF_000347595.1 (Gammaproteobacteria); 7 of 10 orthologous groups present.

- PyrD, Dihydroorotate dehydrogenase (COG0167; EC 1.3.5.2): WQG_RS04980 (WP_015432407.1, 342 aa), WQG_RS08785 (WP_025266821.1, 327 aa)
  (S)-dihydroorotate + a quinone = orotate + a quinol
- PyrE, Orotate phosphoribosyltransferase (COG0461; EC 2.4.2.10): WQG_RS08235 (WP_015433067.1, 213 aa)
  orotidine 5'-phosphate + diphosphate = orotate + 5-phospho-alpha-D-ribose 1-diphosphate
- PyrF, Orotidine-5'-phosphate decarboxylase (COG0284; EC 4.1.1.23): WQG_RS05655 (WP_015432539.1, 230 aa)
  orotidine 5'-phosphate + H(+) = UMP + CO2
- Adk, Adenylate kinase (COG0563; EC 2.7.4.3): WQG_RS03140 (WP_015432038.1, 214 aa)
  AMP + ATP = 2 ADP
- PyrH, Uridylate kinase (COG0528; EC 2.7.4.22): WQG_RS05930 (WP_015432600.1, 237 aa)
  UMP + ATP = UDP + ADP
- Ndk, Nucleoside diphosphate kinase (COG0105; EC 2.7.4.6): WQG_RS02720 (WP_025267285.1, 139 aa)
  (1) a ribonucleoside 5'-diphosphate + ATP = a ribonucleoside 5'-triphosphate + ADP. (2) a 2'-deoxyribonucleoside 5'-diphosphate + ATP = a 2'-deoxyribonucleoside 5'-triphosphate + ADP
- PyrG, CTP synthase (UTP-ammonia lyase) (COG0504; EC 6.3.4.2): WQG_RS02985 (WP_015432007.1, 544 aa)
  UTP + L-glutamine + ATP + H2O = CTP + L-glutamate + ADP + phosphate + 2 H(+)
Not found in this genome: PyrB (COG0540), PyrC (COG0418), AllB (COG0044)
